# Methane metabolism - Pseudonocardia broussonetiae
KEGG pathway pbro00680
Organism: Pseudonocardia broussonetiae (Prokaryotes > Bacteria > Actinomycetota > Pseudonocardia)
Derived from the reference map by orthology, which does not show that the pathway is active here.
Class: Metabolism > Energy metabolism

Methane is metabolized principally by methanotrophs and methanogens in the global carbon cycle. Methanotrophs consume methane as the only source of carbon, while methanogens produce methane as a metabolic byproduct. Methylotrophs, which are microorganisms that can obtain energy for growth by oxidizing one-carbon compounds, such as methanol and methane, are situated between methanotrophs and methanogens. Methanogens can obtain energy for growth by converting a limited number of substrates to methane under anaerobic conditions. Three types of methanogenic pathways are known: CO2 to methane, methanol to methane, and acetate to methane. Methanogens use 2-mercaptoethanesulfonate (CoM; coenzyme M) as the terminal methyl carrier in methanogenesis and have four enzymes for CoM biosynthesis. Coenzyme B-Coenzyme M heterodisulfide reductase (Hdr), requiring for the final reaction steps of methanogenic pathway, is divided into two types: cytoplasmic HdrABC in most methanogens and membrane-bound HdrED in Methanosarcina species. In methanotrophs and methyltrophs methane is oxidized to form formaldehyde, which is at the diverging point for further oxidation to CO2 for energy source and assimilation for biosynthesis. There are three pathways that convert formaldehyde to C2 or C3 compounds: serine pathway, ribulose monophosphate pathway, and xylulose monophosphate pathway. The first two pathways are found in prokaryotes and the third is found in yeast. As a special case of methylotrophs, various amines can be used as carbon sources in trimethylamine metabolism.

Serine biosynthesis, glycerate-3P => serine (module M00020, complete in this genome)
1. 3-Phospho-D-glycerate => 3-Phosphonooxypyruvate. 3-Phospho-D-glycerate + NAD+ <=> 3-Phosphonooxypyruvate + NADH + H+ (R01513, EC 1.1.1.95). Catalysed by D-3-phosphoglycerate dehydrogenase / 2-oxoglutarate reductase: HOP40_15080, serA (HOP40_18360).
2. 3-Phosphonooxypyruvate => O-Phospho-L-serine. O-Phospho-L-serine + 2-Oxoglutarate <=> 3-Phosphonooxypyruvate + L-Glutamate (R04173, EC 2.6.1.52). Catalysed by phosphoserine aminotransferase: HOP40_04815.
3. O-Phospho-L-serine => L-Serine. O-Phospho-L-serine + H2O <=> L-Serine + Orthophosphate (R00582, EC 3.1.3.3). Catalysed by phosphoserine phosphatase: serB (HOP40_01865), HOP40_27475.

F420 biosynthesis, archaea (module M00378, partly present)
1. 5-Amino-6-(1-D-ribitylamino)uracil => 5-Amino-5-(4-hydroxybenzyl)-6-(D-ribitylimino)-5,6-dihydrouracil. 5-Amino-6-(1-D-ribitylamino)uracil + L-Tyrosine + S-Adenosyl-L-methionine <=> 5-Amino-5-(4-hydroxybenzyl)-6-(D-ribitylimino)-5,6-dihydrouracil + Iminoglycine + L-Methionine + 5'-Deoxyadenosine (R12161, EC 2.5.1.147). Catalysed by FO synthase: HOP40_12740.
2. 5-Amino-5-(4-hydroxybenzyl)-6-(D-ribitylimino)-5,6-dihydrouracil => 7,8-Didemethyl-8-hydroxy-5-deazariboflavin. 5-Amino-5-(4-hydroxybenzyl)-6-(D-ribitylimino)-5,6-dihydrouracil + S-Adenosyl-L-methionine <=> 7,8-Didemethyl-8-hydroxy-5-deazariboflavin + Ammonia + L-Methionine + 5'-Deoxyadenosine (R12162, EC 4.3.1.32). Catalysed by FO synthase: HOP40_12740.
3. New starting compound: (2S)-2-Phospholactate => (2S)-Lactyl-2-diphospho-5'-guanosine. (2S)-2-Phospholactate + GTP <=> (2S)-Lactyl-2-diphospho-5'-guanosine + Diphosphate (R09397, EC 2.7.7.68). Catalysed by 2-phospho-L-lactate/phosphoenolpyruvate guanylyltransferase: cofC (HOP40_15245).
4. (2S)-Lactyl-2-diphospho-5'-guanosine + 7,8-Didemethyl-8-hydroxy-5-deazariboflavin => Coenzyme F420-0. 7,8-Didemethyl-8-hydroxy-5-deazariboflavin + (2S)-Lactyl-2-diphospho-5'-guanosine <=> Coenzyme F420-0 + GMP (R09398, EC 2.7.8.28). Catalysed by LPPG:FO 2-phospho-L-lactate transferase: HOP40_13550.
5. Coenzyme F420-0 => Coenzyme F420-1. Coenzyme F420-0 + GTP + L-Glutamate <=> Coenzyme F420-1 + GDP + Orthophosphate (R09399, EC 6.3.2.31). Catalysed by dehydro coenzyme F420 reductase / coenzyme F420-0:L-glutamate ligase / coenzyme F420-1:gamma-L-glutamate ligase: HOP40_13555.
6. Coenzyme F420-1 => Coenzyme F420. Coenzyme F420-1 + GTP + L-Glutamate <=> Coenzyme F420 + GDP + Orthophosphate (R09400, EC 6.3.2.34). Catalysed by dehydro coenzyme F420 reductase / coenzyme F420-0:L-glutamate ligase / coenzyme F420-1:gamma-L-glutamate ligase: HOP40_13555.

Coenzyme M biosynthesis (module M00358, partly present)
1. Phosphoenolpyruvate => (2R)-O-Phospho-3-sulfolactate. (2R)-O-Phospho-3-sulfolactate <=> Sulfite + Phosphoenolpyruvate (R07476, EC 4.4.1.19). Catalysed by phosphosulfolactate synthase: HOP40_10125.
2. (2R)-O-Phospho-3-sulfolactate => (2R)-3-Sulfolactate. (2R)-O-Phospho-3-sulfolactate + H2O <=> (2R)-3-Sulfolactate + Orthophosphate (R05789, EC 3.1.3.71). Catalysed by 2-phosphosulfolactate phosphatase: HOP40_15785.
3. (2R)-3-Sulfolactate => 3-Sulfopyruvate. (2R)-3-Sulfolactate + NAD+ <=> 3-Sulfopyruvate + NADH + H+ (R07136, EC 1.1.1.37). Catalysed by malate dehydrogenase: HOP40_28530, HOP40_30015.
4. 3-Sulfopyruvate => Sulfoacetaldehyde. Reaction R05774. No gene is listed for this step.
5. Sulfoacetaldehyde => Coenzyme M. Reaction R09153. No gene is listed for this step.

Formaldehyde assimilation, ribulose monophosphate pathway (module M00345, partly present)
1. D-Ribulose 5-phosphate + Formaldehyde => D-arabino-Hex-3-ulose 6-phosphate. Reaction R05338. No gene is listed for this step.
2. D-arabino-Hex-3-ulose 6-phosphate => D-Fructose 6-phosphate. Reaction R05339. No gene is listed for this step.
3. D-Fructose 6-phosphate => D-Fructose 1,6-bisphosphate. ATP + D-Fructose 6-phosphate <=> ADP + D-Fructose 1,6-bisphosphate (R00756, EC 2.7.1.11). Catalysed by 6-phosphofructokinase 1: HOP40_01425; ATP-dependent phosphofructokinase / diphosphate-dependent phosphofructokinase: HOP40_14020.
4. D-Fructose 1,6-bisphosphate <=> D-Glyceraldehyde 3-phosphate. D-Fructose 1,6-bisphosphate <=> Glycerone phosphate + D-Glyceraldehyde 3-phosphate (R01068, EC 4.1.2.13). Catalysed by fructose-bisphosphate aldolase, class II: fbaA (HOP40_08935).

Further reactions
Glycine => L-Serine. 5,10-Methylenetetrahydrofolate + Glycine + H2O <=> Tetrahydrofolate + L-Serine (R00945, EC 2.1.2.1). Catalysed by glycine hydroxymethyltransferase: HOP40_14430.
2-Phospho-D-glycerate <=> Phosphoenolpyruvate. 2-Phospho-D-glycerate <=> Phosphoenolpyruvate + H2O (R00658, EC 4.2.1.11). Catalysed by enolase 1/2/3: eno (HOP40_03710).
Phosphoenolpyruvate => Oxaloacetate. Orthophosphate + Oxaloacetate <=> H2O + Phosphoenolpyruvate + CO2 (R00345, EC 4.1.1.31). Catalysed by phosphoenolpyruvate carboxylase: ppc (HOP40_08270).
Oxaloacetate => (S)-Malate. (S)-Malate + NAD+ <=> Oxaloacetate + NADH + H+ (R00342, EC 1.1.1.37). Catalysed by malate dehydrogenase: HOP40_28530, HOP40_30015.
5,10-Methylenetetrahydromethanopterin => 5-Methyl-5,6,7,8-tetrahydromethanopterin. 5,10-Methylenetetrahydromethanopterin + Reduced coenzyme F420 <=> 5-Methyl-5,6,7,8-tetrahydromethanopterin + Coenzyme F420 (R04464, EC 1.5.98.2). Catalysed by 5,10-methylenetetrahydromethanopterin reductase: HOP40_21815, HOP40_22515, HOP40_24350, HOP40_29430, HOP40_33255.
Acetate <=> Acetyl phosphate. ATP + Acetate <=> ADP + Acetyl phosphate (R00315, EC 2.7.2.1). Catalysed by acetate kinase: HOP40_26040.
Acetate <=> Acetyl-CoA. ATP + Acetate + CoA <=> AMP + Diphosphate + Acetyl-CoA (R00235, EC 6.2.1.1). Catalysed by acetyl-CoA synthetase: HOP40_05360, acs (HOP40_05785), HOP40_07765, HOP40_18635, HOP40_30895, HOP40_31645.
D-Fructose 1,6-bisphosphate => D-Fructose 6-phosphate. D-Fructose 1,6-bisphosphate + H2O <=> D-Fructose 6-phosphate + Orthophosphate (R00762, EC 3.1.3.11). Catalysed by fructose-1,6-bisphosphatase II: glpX (HOP40_03425).
L-Serine => 5,10-Methylenetetrahydromethanopterin. L-Serine + 5,6,7,8-Tetrahydromethanopterin <=> 5,10-Methylenetetrahydromethanopterin + Glycine + H2O (R09099, EC 2.1.2.1). Catalysed by glycine hydroxymethyltransferase: HOP40_14430.
2-Phospho-D-glycerate <=> 3-Phospho-D-glycerate (R01518, EC 5.4.2.11). Catalysed by 2,3-bisphosphoglycerate-dependent phosphoglycerate mutase: HOP40_11150, HOP40_18100; 2,3-bisphosphoglycerate-dependent phosphoglycerate mutase: HOP40_29955.
Phosphoenolpyruvate => Enolpyruvoyl-2-diphospho-5'-guanosine. Phosphoenolpyruvate + GTP <=> Enolpyruvoyl-2-diphospho-5'-guanosine + Diphosphate (R12646, EC 2.7.7.105). Catalysed by 2-phospho-L-lactate/phosphoenolpyruvate guanylyltransferase: cofC.
Enolpyruvoyl-2-diphospho-5'-guanosine + 7,8-Didemethyl-8-hydroxy-5-deazariboflavin => Dehydro coenzyme F420-0. Enolpyruvoyl-2-diphospho-5'-guanosine + 7,8-Didemethyl-8-hydroxy-5-deazariboflavin <=> GMP + Dehydro coenzyme F420-0 (R12648, EC 2.7.8.28). Catalysed by LPPG:FO 2-phospho-L-lactate transferase: HOP40_13550.
Dehydro coenzyme F420-0 => Coenzyme F420-0. Coenzyme F420-0 + FMN <=> Dehydro coenzyme F420-0 + Reduced FMN (R12720, EC 1.3.8.17). Catalysed by dehydro coenzyme F420 reductase / coenzyme F420-0:L-glutamate ligase / coenzyme F420-1:gamma-L-glutamate ligase: HOP40_13555.
Formate => CO2. Formate + NAD+ <=> H+ + CO2 + NADH (R00519, EC 1.17.1.9). Catalysed by formate dehydrogenase major subunit: HOP40_18245, HOP40_18250, fdhF (HOP40_24400); formate dehydrogenase iron-sulfur subunit: HOP40_18255; formate dehydrogenase beta subunit: HOP40_24395.
Pyruvate => Phosphoenolpyruvate. ATP + Pyruvate + H2O <=> AMP + Phosphoenolpyruvate + Orthophosphate (R00199, EC 2.7.9.2). Catalysed by pyruvate, water dikinase: HOP40_31785, HOP40_31790.
Formaldehyde => Formate. Formaldehyde + NAD+ + H2O <=> Formate + NADH + H+ (R00604, EC 1.2.1.46). Catalysed by glutathione-independent formaldehyde dehydrogenase: fdhA (HOP40_24265).
Formaldehyde => Formate + Methanol. 2 Formaldehyde + H2O <=> Formate + Methanol (R00614, EC 1.2.98.1). Catalysed by formaldehyde dismutase / methanol dehydrogenase: mdo (HOP40_10780).
S-(Hydroxymethyl)glutathione => S-Formylglutathione. S-(Hydroxymethyl)glutathione + NAD+ <=> S-Formylglutathione + NADH + H+ (R06983, EC 1.1.1.284). Catalysed by S-(hydroxymethyl)glutathione dehydrogenase / alcohol dehydrogenase: HOP40_32725.
Methylamine => N-Methyl-L-glutamate. Methylamine + L-Glutamate <=> Ammonia + N-Methyl-L-glutamate (R01586, EC 2.1.1.21). Catalysed by methylamine---glutamate N-methyltransferase subunit A: HOP40_00080; methylamine---glutamate N-methyltransferase subunit B: HOP40_00075; methylamine---glutamate N-methyltransferase subunit C: HOP40_00070.

Compounds on the reference map, across all species
CO2; Pyruvate; Acetyl-CoA; Acetate; Oxaloacetate; Glycine; Glyoxylate; Formate; L-Serine; Formaldehyde; Phosphoenolpyruvate; L-Tyrosine; D-Fructose 6-phosphate; Tetrahydrofolate; Glycerone phosphate; D-Glyceraldehyde 3-phosphate; Methanol; 5,10-Methylenetetrahydrofolate; (S)-Malate; Hydroxypyruvate; Glycerone; 3-Phospho-D-glycerate; D-Ribulose 5-phosphate; Methylamine; Acetyl phosphate; D-Xylulose 5-phosphate; CO; D-Glycerate; 2-Oxoadipate; D-Fructose 1,6-bisphosphate; Tyramine; Dimethylamine; Trimethylamine; Sulfoacetaldehyde; 2-Phospho-D-glycerate; Methanofuran; Coenzyme F420; Formylmethanofuran; O-Phospho-L-serine; S-Formylglutathione; N-Methyl-L-glutamate; Reduced coenzyme F420; Trimethylamine N-oxide; 5,6,7,8-Tetrahydromethanopterin; 5-Formyl-5,6,7,8-tetrahydromethanopterin; Methane; 3-Phosphonooxypyruvate; Coenzyme M; 2-(Methylthio)ethanesulfonate; 5,10-Methenyltetrahydromethanopterin; L-Malyl-CoA; 5,10-Methylenetetrahydromethanopterin; 5-Methyl-5,6,7,8-tetrahydromethanopterin; Coenzyme B; 5-Amino-6-(1-D-ribitylamino)uracil; Coenzyme M 7-mercaptoheptanoylthreonine-phosphate heterodisulfide; 3-Sulfopyruvate; D-arabino-Hex-3-ulose 6-phosphate; (2R)-O-Phospho-3-sulfolactate; (2R)-3-Sulfolactate; S-(Hydroxymethyl)glutathione; (R)-(Homo)2-citrate; 2-Oxopimelate; 2-Oxosuberate; 7-Oxoheptanoic acid; 7-Mercaptoheptanoic acid; 7-Mercaptoheptanoylthreonine; (-)-threo-Iso(homo)2-citrate; (R)-(Homo)3-citrate; (-)-threo-Iso(homo)3-citrate; 5-Methyl-H4SPT; Tetrahydrosarcinapterin; Coenzyme F420-3; Coenzyme F420-1; Coenzyme F420-0; 7,8-Didemethyl-8-hydroxy-5-deazariboflavin; (2S)-Lactyl-2-diphospho-5'-guanosine; (2S)-2-Phospholactate; cis-(Homo)2-aconitate; cis-(Homo)3-aconitate; gamma-Glutamyltyramine; (5-Formylfuran-3-yl)methyl phosphate; [5-(Aminomethyl)furan-3-yl]methyl phosphate; [5-(Aminomethyl)furan-3-yl]methyl diphosphate; (4-{4-[2-(gamma-L-Glutamylamino)ethyl]phenoxymethyl}furan-2-yl)methanamine; 5-Amino-5-(4-hydroxybenzyl)-6-(D-ribitylimino)-5,6-dihydrouracil; Dehydro coenzyme F420-0; Enolpyruvoyl-2-diphospho-5'-guanosine

Modules complete in this genome
Serine biosynthesis, glycerate-3P => serine (M00020)

Related pathways
Glycolysis / Gluconeogenesis; Pentose phosphate pathway; Glycine, serine and threonine metabolism; Lysine biosynthesis; Glyoxylate and dicarboxylate metabolism; Other carbon fixation pathways; Riboflavin metabolism; Folate biosynthesis; Nitrogen metabolism; Sulfur metabolism
